XMP biosynthesis via de novo pathway in Desulfoluna butyratoxydans

Class: Purine metabolism. Proteins placed by automatic annotation (unreviewed entries).

Sub-pathway: XMP from IMP
Step 1 of 1: IMP dehydrogenase (EC 1.1.1.205). Genes: guaB (MSL71_42920, A0A4U8YX57)
  IMP + NAD(+) + H2O = XMP + NADH + H(+) [RHEA:11708]
